# Phytohormone action > signalling peptides > NCRP (non-cysteine-rich-peptide) category > phytosulfokine activity > pythosulfokine precursor polypeptide (PSK)

Organism: Cardamine hirsuta
Source: MapMan bin assignment (PLAZA 5.0)

Genes assigned to this bin (9):
CARHR013920 CARHR114170 CARHR114180 CARHR151430 CARHR158860 CARHR209590 CARHR246110 CARHR279870 CARHR292820

Identifier: 11.10.1.2.1
Parent bin: Phytohormone action > signalling peptides > NCRP (non-cysteine-rich-peptide) category > phytosulfokine activity
